Geraniol degradation in unclassified Saccharopolyspora (metagenomic species pangenome msp_1818)
Subsystem of Gut microbiome atlas model msp_1818, a genome-scale metabolic model of unclassified Saccharopolyspora (metagenomic species pangenome msp_1818). It holds 7 reactions.
The model file names no subsystems; reactions are grouped by the subsystem or pathway that their identifiers have in BiGG, VMH, KEGG or MetaCyc, so a group may be only a fragment of its pathway.

1. rxn07876, EC 1.2.1.-
   H2O + NAD + (R)-(+)-Citronellal -> NADH + 2 H+ + Citronellate  (cytosol)

2. 7-methyl-3-oxo-6-octenoyl-CoA:acetyl-CoA C-acyltransferase (rxn07880), EC 2.3.1.16
   CoA + 7-Methyl-3-oxo-6-octenoyl-CoA -> Acetyl-CoA + 5-Methylhex-4-enoyl-CoA  (cytosol)

3. 3-hydroxy-5-methylhex-4-enoyl-CoA hydro-lyase (rxn07882), EC 4.2.1.17
   H2O + (2E)-5-Methylhexa-2,4-dienoyl-CoA -> 3-Hydroxy-5-methylhex-4-enoyl-CoA  (cytosol)

4. 3-hydroxy-5-methylhex-4-enoyl-CoA:NAD+ oxidoreductase (rxn07883), EC 1.1.1.35
   NADH + H+ + 5-Methyl-3-oxo-4-hexenoyl-CoA -> NAD + 3-Hydroxy-5-methylhex-4-enoyl-CoA  (cytosol)

5. 3-methylcrotonyl-CoA:acetyl-CoA C-acyltransferase (rxn07884), EC 2.3.1.16
   CoA + 5-Methyl-3-oxo-4-hexenoyl-CoA -> Acetyl-CoA + Dimethylacryloyl-CoA  (cytosol)

6. rxn07885, EC 1.2.1.-
   H2O + NAD + (S)-(-)-Citronellal -> NADH + 2 H+ + Citronellate  (cytosol)

7. geranoyl-CoA:carbon-dioxide ligase (ADP-forming) (rxn11569), EC 6.4.1.5
   ATP + H2CO3 + Geranoyl-CoA <-> ADP + Phosphate + H+ + Isohexenyl-glutaconyl-CoA  (cytosol)